Malaria - Vulpes lagopus (Arctic fox)
KEGG pathway vlg05144
Organism: Vulpes lagopus (Arctic fox) (Eukaryotes > Animals > Mammals > Carnivora)
Derived from the reference map by orthology, which does not show that the pathway is active here.
Class: Human Diseases > Infectious disease: parasitic

## Interactions and regulation (reference wiring, genes placed by orthology)
Key: -> activation, -| inhibition, => induced expression, =| repressed expression, --- binding, -+- dissociation, ..> indirect effect, -/- lost interaction, ... state change.
TLR9 -> MYD88
TLR2/TLR4 -> MYD88
HGF -> MET
ITGAL/ITGB2 --- ICAM1
CD40LG --- CD40

## Genes
TNF (121500453): tumor necrosis factor [K03156]
CD40 (121478148): tumor necrosis factor receptor superfamily member 5 isoform X1 [K03160]
CD40LG (121483177): CD40 ligand [K03161]
121492857: complement receptor type 1-like isoform X1 [K04011]
IL1B (121490494): interleukin-1 beta [K04519]
LRP1 (121492045): prolow-density lipoprotein receptor-related protein 1 [K04550]
THBS2 (121485307): thrombospondin-2 isoform X1 [K04659]
THBS4 (121490137): thrombospondin-4 [K04659]
COMP (121495334): cartilage oligomeric matrix protein [K04659]
THBS3 (121498105): thrombospondin-3 isoform X1 [K04659]
IFNG (121491993): interferon gamma [K04687]
MYD88 (121478665): myeloid differentiation primary response protein MyD88 [K04729]
MET (121474658): hepatocyte growth factor receptor isoform X1 [K05099; EC 2.7.10.1]
IL6 (121474963): interleukin-6 [K05405]
IL12A (121477529): interleukin-12 subunit alpha [K05406]
CSF3 (121472527): granulocyte colony-stimulating factor [K05423]
IL10 (121495475): interleukin-10 [K05443]
HGF (121471954): hepatocyte growth factor isoform X1 [K05460]
IL18 (121499279): interleukin 18 [K05482]
ITGAL (121487568): integrin alpha-L [K05718]
SDC1 (121491091): syndecan-1 isoform X1 [K06257]
CD36 (121472089): platelet glycoprotein 4 [K06259]
ITGB2 (121479390): integrin beta-2 isoform X1 [K06464]
PECAM1 (121472932): platelet endothelial cell adhesion molecule isoform X1 [K06471]
ICAM1 (121495669): intercellular adhesion molecule 1 [K06490]
SELE (121495440): E-selectin [K06494]
SELP (121489576): P-selectin isoform X1 [K06496]
CD81 (121471849): CD81 antigen [K06508]
VCAM1 (121486909): vascular cell adhesion protein 1 isoform X1 [K06527]
KLRB1 (121480113): killer cell lectin-like receptor subfamily B member 1 [K06543]
ACKR1 (121471862): atypical chemokine receptor 1 [K06574]
121481512: glycophorin-A [K06575]
121480116: NKG2-D type II integral membrane protein [K06728]
CXCL8 (121473554): interleukin-8 [K10030]
TLR2 (121480909): toll-like receptor 2 isoform X1 [K10159]
TLR4 (121496246): toll-like receptor 4 isoform X1 [K10160]
TLR9 (121495795): toll-like receptor 9 [K10161]
TGFB1 (121485274): transforming growth factor beta-1 proprotein isoform X1 [K13375]
TGFB2 (121471376): transforming growth factor beta-2 proprotein isoform X1 [K13376]
TGFB3 (121493196): transforming growth factor beta-3 proprotein [K13377]
HBA1 (121486430): hemoglobin subunit alpha [K13822]
121486431: hemoglobin subunit alpha [K13822]
121473501: C-C motif chemokine 2 [K14624]
SDC2 (121498587): syndecan-2 [K16336]
THBS1 (121479866): thrombospondin-1 [K16857]
121479683: killer cell lectin-like receptor subfamily A [K23459]
